Organism: Arabidopsis lyrata
Source: PlantRegMap
Method: promoter scan with the factor's binding motif, no further support

Genes with the motif in their promoter (872):
913850, 927080, 909905, 938456, 323966, 912417, 482979, 496574, 481863, 335224, 950590, 898140, 473674, 944565, 471893, 478159, 938752, 931537, 921786, 920008, 905670, 486312, 944743, 922711, 359368,
494891, 940537, 496995, 481584, 478183, 491529, 320998, 319763, 923084, 924684, 892980, 490264, 891476, 919817, 894572, 491901, 492714, 896727, 476823, 932579, 489625, 492043, 933013, 939120, 488028,
906882, 486912, 312479, 493352, 924085, 330849, 486008, 895468, 907336, 948180, 923921, 323422, 473628, 318898, 926580, 929630, 913495, 933830, 487547, 938438, 934018, 951872, 950287, 475649, 939021,
936875, 891298, 486885, 479655, 471542, 476762, 938369, 331300, 944958, 477510, 484387, 950771, 488333, 925165, 484885, 925128, 921877, 359114, 927103, 494898, 942994, 940757, 936692, 333429, 492323,
931200, 951833, 931326, 933396, 942990, 343889, 471774, 485973, 937351, 476875, 480991, 944726, 483352, 486596, 897477, 948494, 929464, 485694, 925042, 354609, 923786, 927355, 493213, 351553, 936403,
334065, 923704, 896245, 924878, 358463, 900472, 347590, 328326, 947220, 311764, 945945, 932393, 473189, 919259, 912787, 889956, 908555, 324236, 931828, 910428, 489354, 472297, 496649, 326918, 491392,
482670, 486315, 319549, 328104, 952121, 357041, 929953, 471744, 945324, 487115, 486038, 914987, 901596, 950267, 479483, 497286, 315482, 487338, 940612, 947602, 931863, 348353, 341528, 489762, 336216,
915049, 472257, 494587, 947978, 919509, 495698, 481398, 949044, 938998, 937016, 894405, 476892, 918895, 471970, 952324, 490821, 495474, 479020, 896909, 483262, 887485, 899207, 942183, 493070, 320022,
473654, 332703, 495757, 899060, 932673, 331067, 890603, 937683, 947835, 904903, 325580, 488648, 481454, 473629, 327685, 907740, 355774, 937390, 489689, 487627, 941441, 937994, 315221, 346986, 475428,
478805, 930382, 928921, 949048, 894849, 928906, 949358, 480065, 906642, 896873, 887975, 946914, 324760, 914924, 492543, 495650, 938524, 907494, 921413, 933764, 942697, 481052, 470918, 479830, 489746,
948830, 918552, 483463, 923763, 473382, 357682, 483829, 481754, 475824, 472566, 494022, 919325, 951288, 482185, 470155, 902360, 486975, 478816, 495580, 470748, 472374, 922868, 915751, 474915, 477628,
343836, 474796, 496546, 490608, 491744, 321853, 488230, 949154, 472247, 472323, 324615, 484262, 471239, 927835, 913798, 313215, 933986, 485516, 937428, 477093, 944135, 887770, 481458, 905753, 920285,
474551, 494964, 475563, 925181, 938754, 902586, 943029, 471028, 485693, 930598, 927453, 352228, 486311, 339371, 929352, 950583, 325700, 912305, 949002, 471969, 907275, 889847, 901868, 334407, 921402,
930485, 345605, 922500, 921508, 899771, 932002, 919392, 472110, 889484, 918920, 470075, 902422, 891858, 947790, 891850, 479567, 485021, 476359, 909457, 929208, 952267, 951580, 473558, 940079, 487246,
951273, 495103, 338390, 478737, 477496, 346227, 492915, 935473, 492235, 325939, 472612, 481656, 892707, 949600, 917322, 478070, 474438, 356466, 472278, 472014, 472736, 941763, 354228, 937313, 472929,
478023, 923138, 938160, 915714, 891115, 487184, 481956, 329468, 918888, 927583, 933625, 478323, 952555, 470937, 474846, 931296, 490003, 482690, 324009, 923815, 492495, 490038, 921835, 324761, 920600,
319449, 938582, 490636, 937652, 313471, 927917, 923884, 914405, 359163, 906871, 484339, 343769, 916106, 485912, 323059, 952472, 945714, 938484, 922807, 350459, 496832, 939681, 938511, 496583, 946285,
949312, 482881, 944553, 931560, 920808, 942110, 320430, 948194, 946895, 473468, 330249, 472613, 891073, 918675, 897524, 923053, 474723, 907898, 475916, 496486, 483478, 477611, 479256, 943056, 353391,
473882, 896232, 944329, 889815, 474319, 479720, 930830, 950378, 896656, 482983, 934328, 471949, 901492, 495797, 492585, 494397, 896836, 492876, 479706, 941442, 938368, 331410, 931859, 488304, 475314,
344762, 486699, 897523, 898723, 489287, 926307, 490401, 937525, 927282, 485285, 336490, 497293, 324045, 937750, 348779, 930925, 496469, 898237, 470751, 935783, 351979, 471814, 909919, 489751, 472167,
919013, 475864, 472140, 923361, 483929, 897452, 930679, 484026, 485808, 918952, 913669, 933048, 472860, 479772, 941716, 938512, 913177, 477426, 938242, 943722, 893757, 918880, 929823, 933302, 928035,
920957, 905122, 495579, 904752, 908155, 330483, 471014, 471269, 477638, 913909, 478767, 937922, 897639, 934121, 940254, 927744, 903647, 483622, 471753, 471894, 473540, 930618, 949413, 485445, 943073,
944633, 947303, 891321, 347817, 472495, 492303, 940109, 938800, 922881, 889961, 331749, 333042, 948843, 477511, 916746, 949118, 483519, 476184, 941450, 483345, 485977, 488879, 489072, 907036, 496843,
475851, 478162, 494746, 487509, 935037, 893553, 476906, 907480, 898422, 945835, 914626, 894458, 937014, 346222, 478011, 936202, 471352, 481273, 496056, 492529, 938338, 332347, 344663, 487780, 346243,
919356, 470437, 479566, 921280, 482397, 477601, 937314, 906767, 343937, 312397, 472993, 317116, 479531, 947071, 494591, 915237, 924051, 358997, 494842, 934929, 914949, 470760, 944491, 485066, 945620,
356828, 470965, 951931, 946141, 928349, 473884, 487372, 917959, 357284, 495225, 894457, 932292, 923832, 931987, 350357, 319704, 496379, 313260, 940641, 950009, 489764, 494414, 930681, 486239, 940626,
916815, 478157, 492227, 475602, 478434, 948263, 346776, 487993, 925930, 946665, 480370, 318936, 888668, 471375, 937062, 356151, 482896, 318977, 926474, 923661, 476637, 946901, 925607, 952367, 481420,
483053, 915341, 931781, 890118, 476337, 918780, 483562, 893780, 485459, 486135, 479793, 474017, 477938, 332371, 915922, 355259, 891830, 900382, 914555, 951176, 344468, 472781, 485258, 921522, 493523,
936937, 950022, 896621, 473858, 939227, 329373, 342752, 914012, 487134, 321080, 944025, 917212, 950512, 493128, 492454, 926523, 486402, 496078, 942723, 927836, 480544, 907024, 935767, 907022, 479663,
346360, 487680, 472780, 311783, 484242, 493820, 495005, 892041, 320059, 474242, 945834, 891928, 901267, 495716, 947727, 931994, 487537, 941216, 482632, 943339, 894861, 490641, 918637, 488472, 925084,
490998, 893505, 323423, 481012, 482320, 946796, 917466, 487801, 897462, 334161, 322085, 341221, 481404, 474072, 942872, 477821, 918532, 944251, 480471, 915963, 490351, 907895, 945315, 495796, 942696,
473526, 939874, 905989, 920084, 948991, 476100, 914902, 496286, 927129, 922655, 951661, 901977, 492520, 935752, 904328, 473200, 477234, 950713, 905858, 952033, 899444, 906260, 473284, 888244, 941349,
903390, 480820, 484875, 496370, 944134, 892614, 492704, 939228, 920142, 943333, 345606, 342754, 940367, 483480, 476225, 950690, 316895, 949711, 324296, 342232, 479447, 471022, 334257, 950770, 893001,
940069, 490969, 475696, 494731, 474976, 924501, 948231, 939248, 493100, 937718, 487384, 487548, 923182, 490353, 945121, 940885, 912469, 470200, 897322, 913423, 484217, 492484, 908617, 358227, 934403,
337391, 932123, 495530, 951330, 938679, 925777, 916775, 476027, 472171, 490263, 943033, 487645, 345604, 940699, 482903, 478309, 497026, 477531, 931409, 946859, 326063, 478268

Regulon: 927555 targets
